# Pbr039170.1 targets

Organism: Pyrus bretschneideri
Source: PlantRegMap
Method: promoter motif matches that lie in conserved elements or pass the FunTFBS conservation filter

Targets with a functional binding site (FunTFBS) (30):
Pbr000037.1, Pbr000382.1, Pbr003859.1, Pbr003933.1, Pbr004891.1, Pbr006167.1, Pbr006209.1, Pbr006449.1, Pbr007035.1, Pbr008319.1, Pbr008628.1, Pbr011405.1, Pbr011766.1, Pbr013681.1, Pbr013861.1, Pbr014960.1, Pbr015696.1, Pbr016239.1, Pbr017702.1, Pbr021027.1, Pbr021275.1, Pbr025497.1, Pbr026580.1, Pbr028190.1, Pbr029922.1,
Pbr031249.1, Pbr032244.1, Pbr038787.1, Pbr039979.1, Pbr041825.1

Targets with a motif in a conserved element (112):
Pbr000021.1, Pbr000022.1, Pbr000187.1, Pbr000282.1, Pbr000348.1, Pbr000879.2, Pbr001276.1, Pbr001434.1, Pbr001559.1, Pbr001900.1, Pbr001929.1, Pbr002412.1, Pbr002611.1, Pbr003754.1, Pbr005160.1, Pbr005171.1, Pbr005398.2, Pbr005676.1, Pbr005900.1, Pbr006486.1, Pbr007130.1, Pbr009069.1, Pbr009745.1, Pbr009892.1, Pbr010023.1,
Pbr010298.1, Pbr010809.1, Pbr010857.1, Pbr010956.1, Pbr011068.1, Pbr011490.1, Pbr012479.1, Pbr013186.1, Pbr013554.1, Pbr014455.1, Pbr015225.1, Pbr015257.1, Pbr015918.1, Pbr016620.1, Pbr017807.1, Pbr019063.1, Pbr019190.1, Pbr019663.1, Pbr019675.1, Pbr019746.1, Pbr019772.1, Pbr020182.1, Pbr020294.1, Pbr020508.1, Pbr020838.1,
Pbr020926.1, Pbr020965.1, Pbr021003.1, Pbr021006.1, Pbr021059.1, Pbr021992.1, Pbr022202.1, Pbr022333.1, Pbr023316.1, Pbr023937.1, Pbr024998.1, Pbr025129.1, Pbr025144.1, Pbr025305.1, Pbr026157.1, Pbr026455.1, Pbr026903.1, Pbr027070.1, Pbr027110.1, Pbr028308.1, Pbr028626.1, Pbr028976.1, Pbr029207.1, Pbr029539.1, Pbr029778.1,
Pbr030133.1, Pbr030479.1, Pbr031203.1, Pbr031410.1, Pbr031454.1, Pbr031635.1, Pbr031778.1, Pbr033091.1, Pbr033339.1, Pbr033902.1, Pbr034639.1, Pbr034762.1, Pbr034912.1, Pbr035816.1, Pbr035906.1, Pbr036583.1, Pbr036735.1, Pbr036822.2, Pbr037018.1, Pbr037616.1, Pbr038037.1, Pbr038177.1, Pbr039156.1, Pbr039395.1, Pbr039792.1,
Pbr040706.1, Pbr040861.1, Pbr041033.1, Pbr041091.1, Pbr041628.1, Pbr042371.1, Pbr042483.1, Pbr042486.1, Pbr042704.1, Pbr042762.1, Pbr042803.1, Pbr042888.1
